Organism: Populus trichocarpa
Source: MapMan bin assignment (PLAZA 5.0)

Genes assigned to this bin (4):
- LOC7478687 (protein RMD5 homolog)
- LOC7478770 (protein RMD5 homolog)
- LOC7481820 (protein RMD5 homolog)
- LOC7482186 (protein RMD5 homolog)

MapMan bin: Protein homeostasis > ubiquitin-proteasome system > N-degron pathways > Pro/N-degron pathway > GID ubiquitination complex > ubiquitin ligase component GID2
Identifier: 19.2.1.3.1.2
Parent bin: Protein homeostasis > ubiquitin-proteasome system > N-degron pathways > Pro/N-degron pathway > GID ubiquitination complex
